EMBL GEMs Corynebacterium glutamicum ATCC 13032: Valine, leucine, and isoleucine metabolism
Organism: Corynebacterium glutamicum ATCC 13032
14 reactions and 14 genes.
The model file names no subsystems; reactions are grouped by the subsystem or pathway that their identifiers have in BiGG, VMH, KEGG or MetaCyc, so a group may be only a fragment of its pathway.

- H+ + 2 Pyruvate → (S)-2-Acetolactate + CO2 in the cytosol. Acetolactate synthase (EC 2.2.1.6), encoded by (NP_599349.2 and NP_600494.1) or (NP_600493.1 and NP_600494.1).
- (R)-2,3-Dihydroxy-3-methylbutanoate → 3-Methyl-2-oxobutanoate + H2O in the cytosol. Dihydroxy-acid dehydratase (2,3-dihydroxy-3-methylbutanoate) (EC 4.2.1.9), encoded by NP_599709.1 or NP_600490.1.
- 3-Methyl-2-oxobutanoate + Acetyl-CoA + H2O → 3-Carboxy-3-hydroxy-4-methylpentanoate + Coenzyme A + H+ in the cytosol. 2-isopropylmalate synthase (EC 2.3.3.13), encoded by NP_599502.2.
- 2-Isopropylmaleate + H2O ⇌ 3-Carboxy-3-hydroxy-4-methylpentanoate in the cytosol. 2-isopropylmalate hydratase (EC 4.2.1.33), encoded by NP_600536.1 and NP_600537.1.
- 2-Oxoglutarate + L-Valine ⇌ 3-Methyl-2-oxobutanoate + L-Glutamate in the cytosol. Valine transaminase (EC 2.6.1.6), encoded by NP_601407.1.
- 2-Oxoglutarate + L-Isoleucine ⇌ (S)-3-Methyl-2-oxopentanoate + L-Glutamate in the cytosol. Isoleucine transaminase (EC 2.6.1.42), encoded by NP_601407.1.
- 2-Oxoglutarate + L-Leucine ⇌ 4-Methyl-2-oxopentanoate + L-Glutamate in the cytosol. Leucine transaminase (EC 2.6.1.67), encoded by NP_601407.1.
- 3-Carboxy-2-hydroxy-4-methylpentanoate + Nicotinamide adenine dinucleotide → 3-Carboxy-4-methyl-2-oxopentanoate + H+ + Nicotinamide adenine dinucleotide - reduced in the cytosol. 3-isopropylmalate dehydrogenase (EC 1.1.1.85), encoded by NP_600508.1.
- 3-Carboxy-4-methyl-2-oxopentanoate + H+ → 4-Methyl-2-oxopentanoate + CO2 in the cytosol. 2-Oxo-4-methyl-3-carboxypentanoate decarboxylation (EC 1.1.1.85), spontaneous (no gene).
- 3-Carboxy-2-hydroxy-4-methylpentanoate ⇌ 2-Isopropylmaleate + H2O in the cytosol. 3-isopropylmalate dehydratase (EC 4.2.1.33), encoded by NP_600536.1 and NP_600537.1.
- L-Threonine → 2-Oxobutanoate + Ammonium in the cytosol. L-threonine deaminase (EC 4.3.1.19), encoded by NP_600205.1 or NP_600859.1 or NP_601328.2.
- 2-Oxobutanoate + H+ + Pyruvate → (S)-2-Aceto-2-hydroxybutanoate + CO2 in the cytosol. 2-aceto-2-hydroxybutanoate synthase (EC 2.2.1.6), no gene assigned.
- (S)-2-Aceto-2-hydroxybutanoate + H+ + Nicotinamide adenine dinucleotide phosphate - reduced ⇌ (R)-2,3-Dihydroxy-3-methylpentanoate + Nicotinamide adenine dinucleotide phosphate in the cytosol. Ketol-acid reductoisomerase (2-Acetolactate) (EC 1.1.1.86), encoded by NP_600495.1.
- (R)-2,3-Dihydroxy-3-methylpentanoate → (S)-3-Methyl-2-oxopentanoate + H2O in the cytosol. Dihydroxy-acid dehydratase (2,3-dihydroxy-3-methylpentanoate) (EC 4.2.1.9), encoded by NP_599709.1 or NP_600490.1.

Genes: NP_599349.2, NP_600494.1, NP_600493.1, NP_599709.1, NP_600490.1, NP_601407.1, NP_600508.1, NP_600536.1, NP_600537.1, NP_599502.2, NP_600495.1, NP_600205.1, NP_600859.1, NP_601328.2